Organism: Bradyrhizobium uaiense. Proteins placed by automatic annotation (unreviewed entries).

Sub-pathway: 5-oxo-4,5-dihydro-2-furylacetate from catechol
Step 1 of 3: catechol 1,2-dioxygenase (EC 1.13.11.1). Genes: catA (FNJ47_23180, A0A6P1BM09)
  catechol + O2 = cis,cis-muconate + 2 H(+) [RHEA:23852]
Step 3 of 3: muconolactone Delta-isomerase (EC 5.3.3.4). Genes: catC (FNJ47_05530, A0A6P1BCS7)
  (S)-muconolactone = (4,5-dihydro-5-oxofuran-2-yl)-acetate [RHEA:12348]

Pathway: beta-ketoadipate pathway (aromatic compound metabolism) in Bradyrhizobium uaiense.
